A pathway in Sus scrofa.

Steps of the pathway:
- ADRB2 stimulates cAMP (The β2 Adrenergic Receptor stimulates Adenylyl cyclase to transfrom ATP into cAMP.; PMID 33712050)
- cAMP -| [p38 MAPK pathway] (Mechanism unknown; PMID 33712050)
- [p38 MAPK pathway] stimulates Unknown (Most likely a PKA-independent mechanism involved; PMID 33712050)
- Unknown -| DUX4 [nucleus]
- DUX4 [nucleus] -| PAX7 [nucleus]
- DUX4 [nucleus] stimulates RET [nucleus]
- DUX4 [nucleus] -| MYF5 [nucleus]
- DUX4 [nucleus] -| (MYOD1, MYOG)
- DUX4 [nucleus] stimulates [Wnt signaling] [nucleus]
- DUX4 [nucleus] is linked to [Wnt signaling] [nucleus]
- DUX4 [nucleus] stimulates (FBXO32, TRIM63)
- DUX4 [nucleus] stimulates MYC [nucleus]
- DUX4 [nucleus] stimulates [TNF-A pathway] [nucleus]
- DUX4 [nucleus] stimulates dsRNA accumulation [nucleus]
- DUX4 [nucleus] stimulates [JNK pathway] [nucleus] (this step stimulates [BMP pathway] [nucleus])
- DUX4 [nucleus] -| UPF1 [nucleus]
- DUX4 [nucleus] -| PPARGC1A [nucleus] (PMID 31979100)
- PAX7 [nucleus] stimulates Myogenesis [nucleus]
- PAX7 [nucleus] -| DUX4 [nucleus]
- RET [nucleus] stimulates Myogenesis [nucleus]
- MYF5 [nucleus] stimulates Myogenesis [nucleus]
- (MYOD1, MYOG) stimulates Myogenesis [nucleus]
- [Wnt signaling] [nucleus] stimulates MYC [nucleus]
- MYC [nucleus] stimulates Apoptosis [nucleus]
- (FBXO32, TRIM63) -| MYOD1 [nucleus] (PMID 22053214)
- (FBXO32, TRIM63) stimulates Protein degradation [nucleus]
- [TNF-A pathway] [nucleus] => Oxidative stress [nucleus]
- Oxidative stress [nucleus] stimulates [P53 pathway] [nucleus]
- Oxidative stress [nucleus] stimulates Apoptosis [nucleus]
- [P53 pathway] [nucleus] stimulates Apoptosis [nucleus]
- dsRNA accumulation [nucleus] -| NMD [nucleus]
- dsRNA accumulation [nucleus] stimulates Apoptosis [nucleus]
- NMD [nucleus] -| DUX4 [nucleus] (NMD targets the DUX4 transcript; PMID 31979100)
- [JNK pathway] [nucleus] stimulates Oxidative stress [nucleus]
- UPF1 [nucleus] stimulates NMD [nucleus]
- PPARGC1A [nucleus] -| Oxidative stress [nucleus]
- PPARGC1A [nucleus] stimulates VEGFA [nucleus] (Mechanism independent of HIF pathway; PMID 18288196)
- VEGFA [nucleus] stimulates Angiogenesis [nucleus] (PMID 18288196)
- Permissive 4q haplotype <10 D4Z4 subunits -| D4Z4 methylation [nucleus] (Few D4Z4 repeats lead to chromatin relaxation and missing methylation, which leads to transcription; however, there is evidence against clear cutoff at 10 D4Z4 repeats; PMID 31979100, 22053214)
- DNA [nucleus] drives transcription or translation of DUX4 [nucleus]
- H3.X [nucleus] stimulates DUX4 [nucleus]
- H3.Y [nucleus] stimulates DUX4 [nucleus]
- E2 binds ESR2
- ESR2 -| DUX4 [nucleus] (Estrogen Receptor-β inhibits DUX4 activity by transporting it to the cytoplasm.; PMID 33712050)
- EP300 [nucleus] stimulates DUX4 [nucleus]
- [BMP pathway] [nucleus] stimulates CDKN1A [nucleus]
- CDKN1A [nucleus] stimulates [P53 pathway] [nucleus]

Gene products (15): MYOD1, PPARGC1A, PAX7, ADRB2, MYC, CDKN1A, EP300, MYOG, ESR2, FBXO32, TRIM63, UPF1, RET, VEGFA, MYF5

Small molecules: cAMP, E2

This is the pathway: Pathophysiological roles of DUX4 in FSHD1
Organism: Sus scrofa. WikiPathways WP5342.
This pathway was inferred from Homo sapiens pathway WP5342.gpml (WP5342_r139906) with a 83.0% conversion rate.
Classified as: regulatory pathway; facioscapulohumeral muscular dystrophy; disease pathway

The transcription factor DUX4 is normally expressed during the 4-cell stage, activating various pathways leading to cleavage. This pathway shows how the abberrant expression of DUX4 in post-embryonic stages leads to several disturbations in skeletal muscle fibers, leading to adverse outcomes such as inflammation, apoptosis, and other processes contributing to facioscapulohumeral muscular dystrophy (FSHD). Low D4Z4 subunit methylation, which is caused either by low amount of D4Z4 subunits combined with a permissive 4q haplotype, or a mutation in genes involved with D4Z4 methylation, results in the expression of DUX4.

Linked pathways: p38 MAPK pathway; BMP pathway; Wnt signaling; P53 pathway; TNF-A pathway; JNK pathway
Diagram labels: Cell; Legend; Nucleus; Protein; Pathways; Cellular process; Stimulation; Transcription; Inhibition
Literature for components:
- PAX7: PMID 28935672
- H3.Y: PMID 31722199
- [Wnt signaling]: PMID 25551153, 23821646
- CDKN1A: PMID 24589735
- EP300: PMID 31189728
- [TNF-A pathway]: PMID 25551153
- ESR2: PMID 28263188, 29655530
- UPF1: PMID 22622014, 26138914
- H3.X: PMID 31722199
References:
- Mul K et al. (2018) Lifetime endogenous estrogen exposure and disease severity in female patients with facioscapulohumeral muscular dystrophy. Neuromuscul Disord. PMID 29655530
- Banerji CR et al. (2015) β-Catenin is central to DUX4-driven network rewiring in facioscapulohumeral muscular dystrophy. J R Soc Interface. PMID 25551153
- Resnick, R et al. (2019) DUX4-Induced Histone Variants H3.X and H3.Y Mark DUX4 Target Genes for Expression https://pubmed.ncbi.nlm.nih.gov/31722199/. PMID 31722199
- Bosnakovski, D. et al. (2018) Low level DUX4 expression disrupts myogenesis through deregulation of myogenic gene expression Nature.
- Lagirand-Cantaloube J et al. (2009) Inhibition of atrogin-1/MAFbx mediated MyoD proteolysis prevents skeletal muscle atrophy in vivo. PLoS One. PMID 19319192
- Zoltan Arany et al. (2008) HIF-independent regulation of VEGF and angiogenesis by the transcriptional coactivator PGC-1alpha . PMID 18288196
- Shadle, S.C. et al. (2017) DUX4-induced dsRNA and MYC mRNA stabilization activate apoptotic pathways in human cell models of facioscapulohumeral dystrophy PLOS Genetics.
- Shadle, S.C. et al. (2017) DUX4-induced dsRNA and MYC mRNA stabilization activate apoptotic pathways in human cell models of facioscapulohumeral dystrophy Plos Genetics.
- Kenji Rowel Q. Lim et al. (2020) DUX4 Signalling in the Pathogenesis of Facioscapulohumeral Muscular Dystrophy . PMID 31979100
- Oliva, J. et al. (2019) Clinically Advanced p38 Inhibitors Suppress DUX4 Expression in Cellular and Animal Models of Facioscapulohumeral Muscular Dystrophy 10.1124/jpet.119.259663. PMID 31189728
- Knopp P et al. (2016) DUX4 induces a transcriptome more characteristic of a less-differentiated cell state and inhibits myogenesis. J Cell Sci. PMID 27744317
- Block GJ et al. (2013) Wnt/β-catenin signaling suppresses DUX4 expression and prevents apoptosis of FSHD muscle cells. Hum Mol Genet. PMID 23821646
- Bosnakovski D et al. (2017) The DUX4 homeodomains mediate inhibition of myogenesis and are functionally exchangeable with the Pax7 homeodomain. J Cell Sci. PMID 28935672
- Imamachi N et al. (2012) Up-frameshift protein 1 (UPF1): multitalented entertainer in RNA decay. Drug Discov Ther. PMID 22622014
- Bosnakovski, D. et al. (2018) Low level DUX4 expression disrupts myogenesis through deregulation of myogenic gene expression. Sci Rep.
- Teveroni E et al. (2017) Estrogens enhance myoblast differentiation in facioscapulohumeral muscular dystrophy by antagonizing DUX4 activity. J Clin Invest. PMID 28263188
- Teresa Schätzl et al. (2021) Facioscapulohumeral muscular dystrophy: genetics, gene activation and downstream signalling with regard to recent therapeutic approaches: an update . PMID 33712050
- Fiorini F et al. (2015) Human Upf1 is a highly processive RNA helicase and translocase with RNP remodelling activities. Nat Commun. PMID 26138914
- Xu, H. et al. (2014) Dux4 induces cell cycle arrest at G1 phase through upregulation of p21 expression https://doi.org/10.1016/j.bbrc.2014.02.105. PMID 24589735
- Vanderplanck C et al. (2011) The FSHD atrophic myotube phenotype is caused by DUX4 expression. PLoS One. PMID 22053214